Protoporphyrin-IX biosynthesis in Fusarium pseudograminearum CS3096

Class: Porphyrin-containing compound metabolism. Proteins placed by automatic annotation (unreviewed entries).

Sub-pathway: 5-aminolevulinate from glycine
Step 1 of 1: 5-aminolevulinate synthase (EC 2.3.1.37). Genes: FPSE_01114 (K3V0Q9)
  succinyl-CoA + glycine + H(+) = 5-aminolevulinate + CO2 + CoA [RHEA:12921]

Sub-pathway: coproporphyrinogen-III from 5-aminolevulinate
Step 1 of 4: porphobilinogen synthase (EC 4.2.1.24). Genes: FPSE_00477 (K3VU62)
  2 5-aminolevulinate = porphobilinogen + 2 H2O + H(+) [RHEA:24064]
Step 2 of 4: hydroxymethylbilane synthase (EC 2.5.1.61). Genes: FPSE_07126 (K3UKZ8)
  4 porphobilinogen + H2O = hydroxymethylbilane + 4 NH4(+) [RHEA:13185]
Step 4 of 4: uroporphyrinogen decarboxylase (EC 4.1.1.37). Genes: FPSE_11529 (K3VX50)
  uroporphyrinogen III + 4 H(+) = coproporphyrinogen III + 4 CO2 [RHEA:19865]
  uroporphyrinogen I + 4 H(+) = coproporphyrinogen I + 4 CO2 [RHEA:31239]

Sub-pathway: protoporphyrin-IX from protoporphyrinogen-IX
Step 1 of 1: protoporphyrinogen oxidase (EC 1.3.3.4). Genes: FPSE_11592 (K3UA54)
  protoporphyrinogen IX + 3 O2 = protoporphyrin IX + 3 H2O2 [RHEA:25576]

Not placed at a step:
Other members. Genes: FPSE_05831 (K3VKM7), FPSE_01312 (K3VVI7)
